Nicotine effect on dopaminergic neurons
Rattus norvegicus pathway, WikiPathways WP1602
This pathway was inferred from Homo sapiens pathway WP1602.gpml (WP1602_r140459) with a 82.0% conversion rate.
Classified as: nicotine drug pathway; dopaminergic neuron

Nicotine is an alkaloid found in tobacco plants. It is a substance that acts as a stimulant in humans and is one of the main factors responsible for tobacco dependence. When nicotine enters the body, it is distributed quickly through the bloodstream, and it can cross the blood-brain barrier to enter the central nervous system (CNS). It binds to two main types of nicotinic acetylcholine receptors: the ganglion type and the CNS type.

In dopaminergic neurons in the CNS, nicotine binds to the CNS-type nicotinic acetylcholine receptors. The main type of CNS receptor is composed of alpha 4 beta 2 (CHRNA4, CHRNB2) subunits. It has been shown that alpha 6, alpha 5, and beta 3 can also be in the receptor complex to modulate binding sensitivity. By binding to the receptor, nicotine causes cell depolarization and release of dopamine from the cell through the SNARE complex. Dopamine then binds to dopamine receptors (DRD2, DRD3, DRD4) on dopaminergic terminals and activates Gi alpha (GNAI1), initiating a feedback loop to inhibit dopamine release. One of the key players mediating dopamine signaling is PPP1R1B (also called DARPP-32, dopamine and cyclic AMP-regulated phospho-protein). PPP1R1B is a bifunctional signal transduction molecule which, by distinct mechanisms, inhibits either a serine/threonine kinase (PPKACA or PKA) or a serine/threonine phosphatase (PPP1CA or protein phosphatase 1). When PPP1R1B is phosphorylated by PPKACA at threonine 34, it is an inhibitor of protein phosphatase 1 (PPP1CA), which inhibits dopamine secretion through the SNARE complex. When PPP1R1B is phosphorylated by CDK5 at threonine 75, it is converted to an inhibitor of PPKACA. Binding of dopamine to D2-like dopamine receptors leads to inhibition of adenylate cyclase (ADCY2) via G-protein GNAI1, and decreases PKA-stimulated phosphorylation of DARPP-32 at Thr34. This, in turn, relieves the inhibition of protein phosphatase 1 (PPP1CA), and inhibits further dopamine release.

Sources: Nicotine Pathway in Dopaminergic Neurons (PharmGKB), Nicotine (Wikipedia).

Protein phosphorylation sites were added based on information from PhosphoSitePlus (R), www.phosphosite.org.

Proteins on this pathway have targeted assays available via the CPTAC Assay Portal.

How the pathway is wired (the order is not curated; it follows the arrows of the diagram):
1. Nicotine binds (Chrna4, Chrnb2, Chrna6, Chrna3)
2. Nicotine binds (Chrna4, Chrna5, Chrnb2)
3. Nicotine binds (Chrna4, Chrnb2)
4. Ca²⁺ -- Ca²⁺ (catalysed by (Chrna4, Chrnb2, Chrna6, Chrna3), (Chrna4, Chrna5, Chrnb2))
5. Ca²⁺ leads to Depolarization (dashed line)
6. Depolarization leads to SNARE Complex
7. K⁺ -- K⁺ (catalysed by (Chrna4, Chrnb2))
8. Na⁺ -- Na⁺ (catalysed by (Chrna4, Chrnb2))
9. Na⁺ leads to Depolarization (dashed line)
10. K⁺ leads to Depolarization (dashed line)
11. K⁺ -- K⁺ (catalysed by (Kcnk9 {P at Ser373}, Kcnk3))
12. PPP1R1B leads to PPP1R1B {P at Thr34} (catalysed by Prkaca)
13. PPP1R1B leads to PPP1R1B {P at Thr75} (catalysed by Cdk5)
14. PPP1R1B {P at Thr34} inhibits Ppp1ca
15. Ppp1ca inhibits SNARE Complex
16. PPP1R1B {P at Thr75} inhibits Prkaca
17. Prkaca leads to (Kcnk9 {P at Ser373}, Kcnk3)
18. ATP leads to cAMP (catalysed by Adcy2)
19. cAMP leads to Prkaca
20. Tyrosine leads to DOPA (catalysed by Th)
21. DOPA leads to Dopamine (catalysed by Ddc)
22. Dopamine -- Dopamine (catalysed by Slc18a2; PMID 12827358)
23. Dopamine -- Dopamine (catalysed by SNARE Complex)
24. Dopamine binds (Drd2, Drd4, Drd3)
25. (Drd2, Drd4, Drd3) leads to (GNG2, GNB1)
26. (Drd2, Drd4, Drd3) leads to Gnai1
27. (Drd2, Drd4, Drd3) leads to (Drd2, Drd4, Drd3, Dopamine)
28. (GNG2, GNB1) leads to (Gnai1, GNB1, GNG2)
29. Gnai1 inhibits Adcy2
30. Gnai1 leads to Gnai1

Members (21): Chrna4, Gnai1, Th, Prkaca, Drd2, Cdk5, Drd4, Ppp1r1b, Drd3, Adcy2, Ddc, Chrna5, Chrnb2, Gnb1, Kcnk9, Slc18a2, Chrna6, Ppp1ca, Gng2, Kcnk3, Chrna3

Compounds: Na⁺ (HMDB0000588), Dopamine (HMDB0000073), Tyrosine (HMDB0000158), ATP (HMDB0000538), Ca²⁺ (HMDB0000464), K⁺ (HMDB0000586), DOPA (HMDB0000181), Nicotine (HMDB0001934), cAMP (HMDB0000058)

Diagram labels: Synaptic vesicle; Dopaminergic neuron
Literature for components:
- Na⁺: PMID 7888
References:
- Klein TE et al. (2001) Integrating genotype and phenotype information: an overview of the PharmGKB project. Pharmacogenetics Research Network and Knowledge Base. Pharmacogenomics J. PMID 11908751
- Kaltenbach M (1975) [Conservative therapy of coronary heart disease]. Verh Dtsch Ges Kreislaufforsch. PMID 7888
- Stefan M et al. (1999) mine wikipathways.org. PMID 700
- Eiden LE et al. (2004) The vesicular amine transporter family (SLC18): amine/proton antiporters required for vesicular accumulation and regulated exocytotic secretion of monoamines and acetylcholine. Pflugers Arch. PMID 12827358
- Cartier EA et al. (2010) A biochemical and functional protein complex involving dopamine synthesis and transport into synaptic vesicles. J Biol Chem. PMID 19903816